EMBL GEMs Actinoalloteichus cyanogriseus NRRL B 2194: Murein Biosynthesis
Organism: Actinoalloteichus cyanogriseus NRRL B 2194
11 reactions and 4 genes.
The model file names no subsystems; reactions are grouped by the subsystem or pathway that their identifiers have in BiGG, VMH, KEGG or MetaCyc, so a group may be only a fragment of its pathway.

1. Murein D,D-carboxypeptidase (murein5p3p) (periplasm), EC 3.4.16.4
   H2O + Two linked disacharide pentapeptide and tripeptide murein units (uncrosslinked, middle of chain) => D-Alanine + Two linked disacharide tetrapeptide and tripeptide murein units (uncrosslinked, middle of chain)  (periplasm)
   Genes: WP_030106002.1

2. Murein polymerizing transglycosylase
   2 Undecaprenyl-diphospho-N-acetylmuramoyl-(N-acetylglucosamine)-L-ala-D-glu-meso-2,6-diaminopimeloyl-D-ala-D-ala [cytosol] => 2 H+ [cytosol] + 2 Undecaprenyl diphosphate [cytosol] + Two linked disacharide pentapeptide murein units (uncrosslinked, middle of chain) [periplasm]
   Genes: WP_030106040.1 or WP_081715278.1

3. Murein crosslinking transpeptidase 1A:(A2pm->D-ala) (periplasm)
   Two linked disacharide pentapeptide murein units (uncrosslinked, middle of chain) => D-Alanine + Two disacharide linked murein units, pentapeptide crosslinked tetrapeptide (A2pm->D-ala) (middle of chain)  (periplasm)
   Genes: WP_026417834.1

4. Murein D,D-carboxypeptidase (murein5px4p) (periplasm), EC 3.4.16.4
   H2O + Two disacharide linked murein units, pentapeptide crosslinked tetrapeptide (A2pm->D-ala) (middle of chain) => D-Alanine + Two disacharide linked murein units, tetrapeptide corsslinked tetrapeptide (A2pm->D-ala) (middle of chain)  (periplasm)
   Genes: WP_030106002.1

5. Murein crosslinking transpeptidase 1B:(A2pm->A2pm) (periplasm)
   Two linked disacharide pentapeptide murein units (uncrosslinked, middle of chain) => D-Alanyl-D-alanine + Two disacharide linked murein units, pentapeptide corsslinked tripeptide (A2pm->A2pm) (middle of chain)  (periplasm)
   Genes: WP_026417834.1

6. Murein D,D-carboxypeptidase (murein5p5p) (periplasm), EC 3.4.16.4
   H2O + Two linked disacharide pentapeptide murein units (uncrosslinked, middle of chain) => D-Alanine + Two linked disacharide pentapeptide and tetrapeptide murein units (uncrosslinked, middle of chain)  (periplasm)
   Genes: WP_030106002.1

7. Murein D,D-carboxypeptidase (murein5p4p) (periplasm), EC 3.4.16.4
   H2O + Two linked disacharide pentapeptide and tetrapeptide murein units (uncrosslinked, middle of chain) => D-Alanine + Two linked disacharide tetrapeptide murein units (uncrosslinked, middle of chain)  (periplasm)
   Genes: WP_030106002.1

8. Murein L,D-carboxypeptidase (murein4p4p) (periplasm), EC 3.4.17.13
   H2O + Two linked disacharide tetrapeptide murein units (uncrosslinked, middle of chain) => D-Alanine + Two linked disacharide tetrapeptide and tripeptide murein units (uncrosslinked, middle of chain)  (periplasm)

9. Murein polymerizing transglycosylase 2 (three linked units)
   Undecaprenyl-diphospho-N-acetylmuramoyl-(N-acetylglucosamine)-L-ala-D-glu-meso-2,6-diaminopimeloyl-D-ala-D-ala [cytosol] + Two linked disacharide pentapeptide murein units (uncrosslinked, middle of chain) [periplasm] => H+ [cytosol] + Undecaprenyl diphosphate [cytosol] + Three linked disacharide pentapeptide murein units (uncrosslinked, middle of chain) [periplasm]

10. Murein crosslinking transpeptidase 1A:(A2pm->D-ala) (periplasm)
   Three linked disacharide pentapeptide murein units (uncrosslinked, middle of chain) => 2 D-Alanine + Three disacharide linked murein units (pentapeptide crosslinked tetrapeptide (A2pm->D-ala) tetrapeptide corsslinked tetrapeptide (A2pm->D-ala)) (middle of chain)  (periplasm)
   Genes: WP_026417834.1

11. Murein D,D-carboxypeptidase (murein5px4px4p) (periplasm), EC 3.4.16.4
   H2O + Three disacharide linked murein units (pentapeptide crosslinked tetrapeptide (A2pm->D-ala) tetrapeptide corsslinked tetrapeptide (A2pm->D-ala)) (middle of chain) => D-Alanine + Three disacharide linked murein units (tetrapeptide crosslinked tetrapeptide (A2pm->D-ala) & tetrapeptide corsslinked tetrapeptide (A2pm->D-ala)) (middle of chain)  (periplasm)
   Genes: WP_030106002.1